# Phenylalanine metabolism - Xenorhabdus griffiniae
KEGG pathway xgr00360
Organism: Xenorhabdus griffiniae (Prokaryotes > Bacteria > Enterobacteria > Xenorhabdus)
Genes are placed on KEGG's reference pathway by orthology. The organism may not use every step.
Only part of this genome's gene assignments is listed here.
Class: Metabolism > Amino acid metabolism

## Phenylacetate degradation, phenylaxetate => acetyl-CoA/succinyl-CoA (module M00878, complete in this genome)
1) Phenylacetic acid => Phenylacetyl-CoA. ATP + Phenylacetic acid + CoA <=> AMP + Diphosphate + Phenylacetyl-CoA (R02539, EC 6.2.1.30). Catalysed by phenylacetate-CoA ligase: paaK (QL128_00560).
2) Phenylacetyl-CoA => 2-(1,2-Epoxy-1,2-dihydrophenyl)acetyl-CoA. Phenylacetyl-CoA + Oxygen + NADPH + H+ <=> 2-(1,2-Epoxy-1,2-dihydrophenyl)acetyl-CoA + H2O + NADP+ (R09838, EC 1.14.13.149). Catalysed by ring-1,2-phenylacetyl-CoA epoxidase subunit PaaA: paaA (QL128_00610); ring-1,2-phenylacetyl-CoA epoxidase subunit PaaB: paaB (QL128_00605); ring-1,2-phenylacetyl-CoA epoxidase subunit PaaC: paaC (QL128_00600); ring-1,2-phenylacetyl-CoA epoxidase subunit PaaD: paaD (QL128_00595); ring-1,2-phenylacetyl-CoA epoxidase subunit PaaE: paaE (QL128_00590).
3) 2-(1,2-Epoxy-1,2-dihydrophenyl)acetyl-CoA <=> 2-Oxepin-2(3H)-ylideneacetyl-CoA (R09837, EC 5.3.3.18). Catalysed by 2-(1,2-epoxy-1,2-dihydrophenyl)acetyl-CoA isomerase: paaG (QL128_00580).
4) 2-Oxepin-2(3H)-ylideneacetyl-CoA => 3-Oxo-5,6-dehydrosuberyl-CoA semialdehyde. 2-Oxepin-2(3H)-ylideneacetyl-CoA + H2O <=> 3-Oxo-5,6-dehydrosuberyl-CoA semialdehyde (R09836, EC 3.3.2.12). Catalysed by oxepin-CoA hydrolase / 3-oxo-5,6-dehydrosuberyl-CoA semialdehyde dehydrogenase: paaZ (QL128_00615).
5) 3-Oxo-5,6-dehydrosuberyl-CoA semialdehyde => 3-Oxo-5,6-dehydrosuberyl-CoA. 3-Oxo-5,6-dehydrosuberyl-CoA semialdehyde + NADP+ + H2O <=> 3-Oxo-5,6-dehydrosuberyl-CoA + NADPH + H+ (R09820, EC 1.2.1.91). Catalysed by oxepin-CoA hydrolase / 3-oxo-5,6-dehydrosuberyl-CoA semialdehyde dehydrogenase: paaZ.
6) 3-Oxo-5,6-dehydrosuberyl-CoA => 5-Carboxy-2-pentenoyl-CoA. 3-Oxo-5,6-dehydrosuberyl-CoA + CoA <=> 5-Carboxy-2-pentenoyl-CoA + Acetyl-CoA (R09839, EC 2.3.1.223). Catalysed by 3-oxo-5,6-didehydrosuberyl-CoA/3-oxoadipyl-CoA thiolase: pcaF (QL128_00565); 2-(1,2-epoxy-1,2-dihydrophenyl)acetyl-CoA isomerase: paaG.
7) 5-Carboxy-2-pentenoyl-CoA => (3S)-3-Hydroxyadipyl-CoA. 5-Carboxy-2-pentenoyl-CoA + H2O <=> (3S)-3-Hydroxyadipyl-CoA (R06942, EC 4.2.1.17). Catalysed by enoyl-CoA hydratase: paaF (QL128_00585).
8) (3S)-3-Hydroxyadipyl-CoA => 3-Oxoadipyl-CoA. (3S)-3-Hydroxyadipyl-CoA + NAD+ <=> 3-Oxoadipyl-CoA + NADH + H+ (R06941, EC 1.1.1.157). Catalysed by 3-hydroxybutyryl-CoA dehydrogenase: QL128_00575.
9) 3-Oxoadipyl-CoA => Succinyl-CoA. Succinyl-CoA + Acetyl-CoA <=> CoA + 3-Oxoadipyl-CoA (R00829, EC 2.3.1.174). Catalysed by 3-oxo-5,6-didehydrosuberyl-CoA/3-oxoadipyl-CoA thiolase: pcaF.

## Further reactions
- Phenylacetyl-CoA => Phenylacetic acid. Phenylacetyl-CoA + H2O <=> Phenylacetic acid + CoA (R09840, EC 3.1.2.-). Catalysed by acyl-CoA thioesterase: paaI (QL128_00570).
- Phenylpyruvate <=> L-Phenylalanine. L-Phenylalanine + 2-Oxoglutarate <=> Phenylpyruvate + L-Glutamate (R00694, EC 2.6.1.1, 2.6.1.57, 2.6.1.9). Catalysed by aspartate aminotransferase: QL128_12555; histidinol-phosphate aminotransferase: hisC (QL128_12865), QL128_18210; aromatic-amino-acid transaminase: QL128_03460.
- D-Phenylalanine => Phenylpyruvate. D-Phenylalanine + H2O + Quinone <=> Phenylpyruvate + Ammonia + Hydroquinone (R01374, EC 1.4.5.1). Catalysed by D-amino-acid dehydrogenase: QL128_09710.
- Phenylacetaldehyde <=> Phenylacetic acid. Phenylacetaldehyde + NAD+ + H2O <=> Phenylacetic acid + NADH + H+ (R02536, EC 1.2.1.39). Catalysed by phenylacetaldehyde dehydrogenase: QL128_17675.
- L-Phenylalanine => N-Acetyl-L-phenylalanine. Acetyl-CoA + L-Phenylalanine <=> CoA + N-Acetyl-L-phenylalanine (R00693, EC 2.3.1.53). Catalysed by L-phenylalanine/L-methionine N-acetyltransferase: QL128_08355.

## Modules complete in this genome
- Phenylacetate degradation, phenylaxetate => acetyl-CoA/succinyl-CoA (M00878)
